[Clostridium] scindens JCM10422 (TH-82)

Carbohydrate-active enzymes of this genome, by CAZy family (locus or protein name [GenBank protein]).
Taxonomy ID: 29347
Lineage: cellular organisms; Bacteria; Bacillati; Bacillota; Clostridia; Lachnospirales; Lachnospiraceae; Lachnoclostridium; [Clostridium] scindens
Glycoside Hydrolases (GH) in 27 proteins; GlycosylTransferases (GT) in 22 proteins; Carbohydrate Esterases (CE) in 6 proteins; Carbohydrate-Binding Modules (CBM) in 8 proteins

GH2 (1): GAFPHCNK_01188 (EbgA) [WPB21738.1]
GH13 (1): GAFPHCNK_01154 [WPB21704.1]
GH18 (1): GAFPHCNK_02078 [WPB22584.1]
GH23 (1): GAFPHCNK_03167 [WPB23638.1]
GH25 (4): GAFPHCNK_03384 [WPB23848.1]; GAFPHCNK_01965 (fragment) [WPB22487.1]; GAFPHCNK_03437 (fragment) [WPB23901.1]; GAFPHCNK_03438 (fragment) [WPB23902.1]
GH29 (1): GAFPHCNK_01725 [WPB22258.1]
GH42 (1): GAFPHCNK_01184 (BglY) [WPB21734.1]
GH65 (1): GAFPHCNK_01730 [WPB22263.1]
GH73 (1): GAFPHCNK_02141 [WPB22647.1]
GH77 (2): GAFPHCNK_01791 (Malq_1) [WPB22320.1]; GAFPHCNK_02889 (Malq_2) [WPB23362.1]
GH91 (1): GAFPHCNK_00620 (fragment) [WPB21181.1]
GH112 (1): GAFPHCNK_01849 (LnpA) [WPB22378.1]
GH123 (1): GAFPHCNK_00546 [WPB21112.1]
GH129 (1): GAFPHCNK_02841 [WPB23314.1]
GH190 (1): GAFPHCNK_00534 [WPB21100.1]
GHnc (2): GAFPHCNK_00815 [WPB21370.1]; GAFPHCNK_03414 [WPB23878.1]
GT2 (7): GAFPHCNK_03433 [WPB23897.1]; GAFPHCNK_00635 [WPB21196.1]; GAFPHCNK_02783 [WPB23257.1]; GAFPHCNK_03429 (Ppm1) [WPB23893.1]; GAFPHCNK_03399 [WPB23863.1]; GAFPHCNK_03404 [WPB23868.1]; GAFPHCNK_01096 (YfdH) [WPB21646.1]
GT2+GT2 (1): GAFPHCNK_03423 [WPB23887.1]
GT4 (3): GAFPHCNK_03274 [WPB23740.1]; GAFPHCNK_03430 (TuaC) [WPB23894.1]; GAFPHCNK_03207 [WPB23675.1]
GT5 (1): GAFPHCNK_00230 (GlgA) [WPB20800.1]
GT28 (2): GAFPHCNK_00792 (UgtP) [WPB21351.1]; GAFPHCNK_02099 (MurG) [WPB22605.1]
GT35 (2): GAFPHCNK_00461 (Glgp_1) [WPB21030.1]; GAFPHCNK_02063 (Glgp_2) [WPB22569.1]
GT51 (1): GAFPHCNK_03052 (MrcA) [WPB23523.1]
GT119 (4): GAFPHCNK_03327 (Ftsw_2) [WPB23792.1]; GAFPHCNK_03317 (Ftsw_1) [WPB23782.1]; GAFPHCNK_00304 (Mrdb_1) [WPB20874.1]; GAFPHCNK_00142 (RodA) [WPB20712.1]
GTnc (1): GAFPHCNK_01013 [WPB21564.1]
CE4 (5): GAFPHCNK_00437 [WPB21006.1]; GAFPHCNK_00791 [WPB21350.1]; GAFPHCNK_03393 (PdaA) (fragment) [WPB23857.1]; GAFPHCNK_01497 [WPB22033.1]; GAFPHCNK_03258 [WPB23724.1]
CE9 (1): GAFPHCNK_01162 (NagA) [WPB21712.1]
CBM34+GH13 (1): GAFPHCNK_01926 (TvaI) [WPB22448.1]
CBM48+GH13 (4): GAFPHCNK_03222 (Glgb_2) [WPB23688.1]; GAFPHCNK_00490 (Glgx_1) [WPB21058.1]; GAFPHCNK_03227 (Glgx_2) [WPB23693.1]; GAFPHCNK_02126 (Glgb_1) [WPB22632.1]
CBM50 (2): GAFPHCNK_01912 [WPB22434.1]; GAFPHCNK_01789 [WPB22318.1]
CBM50+GH18 (1): GAFPHCNK_00456 (SleL) [WPB21025.1]